L-cysteine biosynthesis in Spirochaeta lutea

Class: Amino-acid biosynthesis. Proteins placed by automatic annotation (unreviewed entries).

Sub-pathway: L-cysteine from L-serine
Step 2 of 2: cysteine synthase (EC 2.5.1.47). Genes: DC28_11380 (A0A098QV19)
  O-acetyl-L-serine + hydrogen sulfide = L-cysteine + acetate [RHEA:14829]
